# Protein homeostasis > autophagy > nucleation complexes

Organism: Aquilegia oxysepala
Source: MapMan bin assignment (PLAZA 5.0)

Protein homeostasis > autophagy > nucleation complexes > phosphatidylinositol 3-kinase component VPS34/PI3K (1):
Aqoxy3G02910

Protein homeostasis > autophagy > nucleation complexes > regulatory component VPS30/ATG6 (1):
Aqoxy2G00449

Protein homeostasis > autophagy > nucleation complexes > auxiliary ATG6-stability component TRAF1 (2):
Aqoxy2G03594, Aqoxy5G00291

Protein homeostasis > autophagy > nucleation complexes > regulatory kinase component VPS15 (1):
Aqoxy7G03607

Protein homeostasis > autophagy > nucleation complexes > complex-I component ATG14 (1):
Aqoxy3G00244

Protein homeostasis > autophagy > nucleation complexes > complex-II component VPS38/UVRAG (1):
Aqoxy2G00031

Identifier: 19.3.2
Parent bin: Protein homeostasis > autophagy
Child terms with annotated genes: Protein homeostasis > autophagy > nucleation complexes > phosphatidylinositol 3-kinase component VPS34/PI3K (1); Protein homeostasis > autophagy > nucleation complexes > regulatory component VPS30/ATG6 (1); Protein homeostasis > autophagy > nucleation complexes > auxiliary ATG6-stability component TRAF1 (2); Protein homeostasis > autophagy > nucleation complexes > regulatory kinase component VPS15 (1); Protein homeostasis > autophagy > nucleation complexes > complex-I component ATG14 (1); Protein homeostasis > autophagy > nucleation complexes > complex-II component VPS38/UVRAG (1)
